AGORA2 Paeniclostridium sordellii R30684: Fructose and mannose metabolism
Organism: Paeniclostridium sordellii R30684
5 reactions and 5 genes.
Reactions are grouped by the subsystem they have in other AGORA2 strains.

- D-Fructose 1-phosphate <-> Dihydroxyacetone phosphate + D-Glyceraldehyde in the cytoplasm. D-Fructose 1-Phosphate D-Glyceraldehyde-3-Phosphate-Lyase (EC 4.1.2.13), encoded by Paeniclostridium_sordellii_R30684__.RAST.CDS.2943.
- L-fucose <-> L-fuculose in the cytoplasm. L-fucose isomerase (EC 5.3.1.25), encoded by Paeniclostridium_sordellii_R30684__.RAST.CDS.748.
- ATP + L-fuculose -> ADP + L-Fuculose 1-phosphate + proton in the cytoplasm. L-fuculokinase (EC 2.7.1.51), encoded by Paeniclostridium_sordellii_R30684__.RAST.CDS.747.
- Water + mannotriose (beta-1,4) <-> D-Galactose + Melibiose in the cytoplasm. Alpha-galactosidase (EC 3.2.1.22), encoded by Paeniclostridium_sordellii_R30684__.RAST.CDS.1479.
- D-Mannose 1-phosphate <-> D-Mannose 6-phosphate in the cytoplasm. Phosphomannomutase (EC 5.4.2.8), encoded by Paeniclostridium_sordellii_R30684__.RAST.CDS.2527.